A KEGG organism pathway
Organism: Methyloprofundus sp. INp10_methR40d (Prokaryotes > Bacteria > other Gammaproteobacteria > Methyloprofundus)
Derived from the reference map by orthology, which does not show that the pathway is active here.

[Genes]
  methR_P3234: transcription-repair coupling factor, superfamily II helicase [K03723; EC 5.6.2.4]
  methR_P2011: excinuclease ABC subunit A [K03701]
  methR_P1511: excinuclease ABC subunit B [K03702]
  methR_P2241: excinuclease ABC subunit C [K03703]
  methR_P2587: DNA helicase II/ATP-dependent DNA helicase PcrA [K03657; EC 5.6.2.4]
  methR_P0121: DNA polymerase I [K02335; EC 2.7.7.7]
  methR_P2445: DNA ligase (NAD+) [K01972; EC 6.5.1.2]
  methR_P1433: DNA excision repair protein ERCC-4 [K10848; EC 3.1.-.-]

The pathway described above: Nucleotide excision repair - Methyloprofundus sp. INp10_methR40d
KEGG pathway mein03420
Class: Genetic Information Processing > Replication and repair
